Enterococcus sp. AZ009

Carbohydrate-active enzymes of this genome, by CAZy family (locus or protein name [GenBank protein]).
Taxonomy ID: 2774766
Lineage: cellular organisms; Bacteria; Bacillati; Bacillota; Bacilli; Lactobacillales; Enterococcaceae; Enterococcus; unclassified Enterococcus
Glycoside Hydrolases (GH) in 119 proteins; GlycosylTransferases (GT) in 32 proteins; Polysaccharide Lyases (PL) in 2 proteins; Carbohydrate Esterases (CE) in 8 proteins; Auxiliary Activitys (AA) in 1 proteins; Carbohydrate-Binding Modules (CBM) in 16 proteins

GH1
  IGJ74_000153 [XUD47220.1]
  IGJ74_001003 [XUD48063.1]
  IGJ74_002631 [XUD49666.1]
  IGJ74_000950 (fragment) [XUD48011.1]
  IGJ74_002327 [XUD49363.1]
  IGJ74_002320 [XUD49356.1]
  IGJ74_001002 [XUD48062.1]
  IGJ74_000978 [XUD48038.1]
  IGJ74_002843 [XUD49875.1]
  IGJ74_002174 [XUD49211.1]
  IGJ74_003383 [XUD50385.1]
  IGJ74_000550 [XUD47617.1]
  IGJ74_000987 [XUD48047.1]
  IGJ74_002296 [XUD49332.1]
  IGJ74_003078 [XUD50110.1]
  IGJ74_003074 [XUD50106.1]
  IGJ74_000075 [XUD47142.1]
  IGJ74_002508 [XUD49544.1]
  IGJ74_000157 [XUD47224.1]
  IGJ74_000172 [XUD47239.1]
  IGJ74_002945 [XUD49977.1]
  IGJ74_002430 [XUD49466.1]
  IGJ74_000718 [XUD47779.1]
  IGJ74_002277 [XUD49313.1]
  IGJ74_000070 [XUD47137.1]
  IGJ74_001124 [XUD48184.1]
GH2
  IGJ74_003494 [XUD50496.1]
  IGJ74_003017 [XUD50049.1]
  IGJ74_003479 [XUD50481.1]
  IGJ74_002778 [XUD49810.1]
GH3
  IGJ74_003079 [XUD50111.1]
  IGJ74_002455 [XUD49491.1]
  IGJ74_002323 [XUD49359.1]
  IGJ74_001547 [XUD48589.1]
  IGJ74_000338 [XUD47405.1]
GH4
  IGJ74_000554 [XUD47621.1]
  IGJ74_003181 [XUD50212.1]
  IGJ74_001555 [XUD48597.1]
  IGJ74_002175 [XUD49212.1]
GH13
  IGJ74_002034 [XUD49071.1]
GH20
  IGJ74_003086 [XUD50118.1]
  IGJ74_003090 [XUD50122.1]
GH23
  IGJ74_001270 [XUD48313.1]
  IGJ74_000791 [XUD47852.1]
GH25
  IGJ74_001088 [XUD48148.1]
GH27
  IGJ74_000447 [XUD47514.1]
GH28
  IGJ74_002832 (fragment) [XUD49864.1]
  IGJ74_002833 [XUD49865.1]
  IGJ74_001573 [XUD48615.1]
GH29
  IGJ74_000415 [XUD47482.1]
  IGJ74_003084 [XUD50116.1]
  IGJ74_002934 [XUD49966.1]
  IGJ74_003088 [XUD50120.1]
GH30
  IGJ74_002777 [XUD49809.1]
GH31
  IGJ74_002942 [XUD49974.1]
GH32
  IGJ74_002558 [XUD49594.1]
GH35
  IGJ74_002153 [XUD49190.1]
  IGJ74_000216 [XUD47283.1]
GH36
  IGJ74_002529 [XUD49565.1]
  IGJ74_002424 [XUD49460.1]
GH38
  IGJ74_000743 [XUD47804.1]
  IGJ74_003080 [XUD50112.1]
  IGJ74_002683 [XUD49718.1]
  IGJ74_002510 [XUD49546.1]
  IGJ74_002605 [XUD49641.1]
GH42
  IGJ74_001248 [XUD48291.1]
  IGJ74_002154 [XUD49191.1]
  IGJ74_002528 [XUD49564.1]
  IGJ74_002490 [XUD49526.1]
GH43
  IGJ74_000443 [XUD47510.1]
  IGJ74_000446 [XUD47513.1]
  IGJ74_000442 [XUD47509.1]
  IGJ74_003016 [XUD50048.1]
GH43+CBM91
  IGJ74_002952 [XUD49984.1]
  IGJ74_000581 [XUD47648.1]
  IGJ74_002941 [XUD49973.1]
  IGJ74_001577 [XUD48619.1]
GH43+GH43
  IGJ74_002780 [XUD49812.1]
GH51
  IGJ74_000444 [XUD47511.1]
  IGJ74_003478 [XUD50480.1]
  IGJ74_000471 [XUD47538.1]
GH65
  IGJ74_003186 [XUD50217.1]
  IGJ74_002924 [XUD49956.1]
  IGJ74_000043 [XUD47110.1]
  IGJ74_002920 [XUD49952.1]
GH73
  IGJ74_002353 [XUD49389.1]
  IGJ74_000315 [XUD47382.1]
  IGJ74_000192 [XUD47259.1]
  IGJ74_001865 [XUD48902.1]
  IGJ74_003428 [XUD50430.1]
  IGJ74_001601 [XUD48642.1]
  IGJ74_000759 [XUD47820.1]
GH73+CBM50
  IGJ74_000091 [XUD47158.1]
  IGJ74_001854 [XUD48891.1]
  IGJ74_002405 [XUD49441.1]
GH73+CBM50+CBM50+CBM50+CBM50+CBM50
  IGJ74_003268 [XUD50299.1]
GH78
  IGJ74_001676 [XUD48717.1]
GH85+CBM32
  IGJ74_000452 [XUD47519.1]
GH88
  IGJ74_000215 [XUD47282.1]
GH92
  IGJ74_002513 [XUD49549.1]
GH94
  IGJ74_000339 [XUD47406.1]
GH95
  IGJ74_003477 [XUD50479.1]
GH105
  IGJ74_003485 [XUD50487.1]
  IGJ74_001572 [XUD48614.1]
  IGJ74_002841 [XUD49873.1]
GH106
  IGJ74_002680 [XUD49715.1]
GH123
  IGJ74_002318 [XUD49354.1]
GH125
  IGJ74_002511 [XUD49547.1]
GH127
  IGJ74_000449 [XUD47516.1]
GH140
  IGJ74_000068 [XUD47135.1]
GH154
  IGJ74_000213 [XUD47280.1]
GH170
  IGJ74_002291 [XUD49327.1]
  IGJ74_001840 [XUD48877.1]
  IGJ74_000371 [XUD47438.1]
  IGJ74_001452 [XUD48494.1]
GT1
  IGJ74_001943 [XUD48980.1]
GT2
  IGJ74_000985 [XUD48045.1]
  IGJ74_002389 [XUD49425.1]
  IGJ74_000197 [XUD47264.1]
  IGJ74_001387 [XUD48429.1]
  IGJ74_002385 [XUD49421.1]
  IGJ74_002689 [XUD49724.1]
  IGJ74_002690 [XUD49725.1]
GT4
  IGJ74_001376 [XUD48418.1]
  IGJ74_002125 [XUD49162.1]
  IGJ74_002732 [XUD49765.1]
  IGJ74_002126 [XUD49163.1]
  IGJ74_001377 [XUD48419.1]
  IGJ74_002386 [XUD49422.1]
  IGJ74_000595 [XUD47662.1]
GT5
  IGJ74_001440 [XUD48482.1]
GT8
  IGJ74_003337 [XUD50339.1]
  IGJ74_000223 [XUD47290.1]
GT26
  IGJ74_000592 [XUD47659.1]
  IGJ74_001374 [XUD48416.1]
GT28
  IGJ74_001052 [XUD48112.1]
GT32
  IGJ74_002807 [XUD49839.1]
GT35
  IGJ74_001441 [XUD48483.1]
GT51
  IGJ74_003259 [XUD50290.1]
  IGJ74_002196 [XUD49233.1]
  IGJ74_001869 [XUD48906.1]
GT113
  IGJ74_002727 [XUD49760.1]
GT119
  IGJ74_002026 [XUD49063.1]
  IGJ74_001717 [XUD48755.1]
  IGJ74_001716 [XUD48754.1]
  IGJ74_003154 [XUD50186.1]
GTnc
  IGJ74_002388 [XUD49424.1]
PL8
  IGJ74_000221 [XUD47288.1]
PL26
  IGJ74_002828 [XUD49860.1]
CE4
  IGJ74_003598 [XUD50589.1]
  IGJ74_003464 [XUD50466.1]
  IGJ74_002375 [XUD49411.1]
CE7
  IGJ74_000336 [XUD47403.1]
CE8
  IGJ74_001575 [XUD48617.1]
CE9
  IGJ74_001591 [XUD48632.1]
CE12
  IGJ74_001563 [XUD48605.1]
CE12+GH42
  IGJ74_002824 [XUD49856.1]
AA10+CBM12
  IGJ74_003440 [XUD50442.1]
CBM34+GH13
  IGJ74_003008 [XUD50040.1]
CBM48+GH13
  IGJ74_001437 [XUD48479.1]
  IGJ74_000057 [XUD47124.1]
CBM50
  IGJ74_002910 [XUD49942.1]
  IGJ74_001286 [XUD48329.1]
  IGJ74_000690 [XUD47751.1]